Pentose and glucuronate interconversions - Shouchella lehensis
KEGG pathway ble00040
Organism: Shouchella lehensis (Prokaryotes > Bacteria > Bacilli > Shouchella)
Projected from a reference pathway through KEGG orthologs, so not all of it need apply to this organism.
Class: Metabolism > Carbohydrate metabolism

[Reactions]
* UDP-glucose <=> UDP-glucuronate. UDP-glucose + H2O + 2 NAD+ <=> UDP-glucuronate + 2 NADH + 2 H+ (R00286, EC 1.1.1.22). Catalysed by UDPglucose 6-dehydrogenase: BleG1_3898.
* Xylitol <=> D-Xylulose. Xylitol + NAD+ <=> D-Xylulose + NADH + H+ (R01896, EC 1.1.1.14). Catalysed by L-iditol 2-dehydrogenase: BleG1_0768, BleG1_0869, BleG1_0871.
* D-Xylulose <=> D-Xylulose 5-phosphate. ATP + D-Xylulose <=> ADP + D-Xylulose 5-phosphate (R01639, EC 2.7.1.17). Catalysed by xylulokinase: BleG1_3596.
* D-Glucose 1-phosphate => UDP-glucose. UTP + D-Glucose 1-phosphate <=> Diphosphate + UDP-glucose (R00289, EC 2.7.7.9). Catalysed by UTP--glucose-1-phosphate uridylyltransferase: BleG1_3491.
* D-Glucuronate <=> D-Fructuronate (R01482, EC 5.3.1.12). Catalysed by glucuronate isomerase: BleG1_1802.
* D-Mannonate <=> 2-Dehydro-3-deoxy-D-gluconate. D-Mannonate <=> 2-Dehydro-3-deoxy-D-gluconate + H2O (R05606, EC 4.2.1.8). Catalysed by mannonate dehydratase: BleG1_0307.
* D-Galacturonate <=> D-Tagaturonate (R01983, EC 5.3.1.12). Catalysed by glucuronate isomerase: BleG1_1802.
* 3-Dehydro-L-gulonate => 3-Dehydro-L-gulonate 6-phosphate. 3-Dehydro-L-gulonate + ATP <=> 3-Dehydro-L-gulonate 6-phosphate + ADP (R07127, EC 2.7.1.53). Catalysed by L-xylulokinase: BleG1_1068.
* L-Xylulose <=> L-Xylulose 5-phosphate. ATP + L-Xylulose <=> ADP + L-Xylulose 5-phosphate (R01901, EC 2.7.1.53). Catalysed by L-xylulokinase: BleG1_1068.
* D-Xylose => D-Xylonolactone. D-Xylose + NAD+ <=> D-Xylonolactone + NADH + H+ (R01429, EC 1.1.1.121, 1.1.1.175). Catalysed by D-xylose 1-dehydrogenase (NADP+, D-xylono-1,5-lactone-forming): BleG1_1892.
* 2,5-Dioxopentanoate => 2-Oxoglutarate. 2,5-Dioxopentanoate + NAD+ + H2O <=> 2-Oxoglutarate + NADH + H+ (R11768, EC 1.2.1.-). Catalysed by alpha-ketoglutaric semialdehyde dehydrogenase: BleG1_1909.
* D-Xylose => D-Xylonolactone. D-Xylose + NADP+ <=> D-Xylonolactone + NADPH + H+ (R01430, EC 1.1.1.179). Catalysed by D-xylose 1-dehydrogenase (NADP+, D-xylono-1,5-lactone-forming): BleG1_1892.
* D-Xylose <=> D-Xylulose (R01432, EC 5.3.1.5). Catalysed by xylose isomerase: BleG1_3597.
* 5-Dehydro-4-deoxy-D-glucuronate <=> (4S)-4,6-Dihydroxy-2,5-dioxohexanoate (R04383, EC 5.3.1.17). Catalysed by 4-deoxy-L-threo-5-hexosulose-uronate ketol-isomerase: BleG1_3593.
* 2-Dehydro-3-deoxy-D-gluconate <=> (4S)-4,6-Dihydroxy-2,5-dioxohexanoate. 2-Dehydro-3-deoxy-D-gluconate + NAD+ <=> (4S)-4,6-Dihydroxy-2,5-dioxohexanoate + NADH + H+ (R01542, EC 1.1.1.127). Catalysed by 2-dehydro-3-deoxy-D-gluconate 5-dehydrogenase: BleG1_3594.
* D-Ribulose 5-phosphate <=> D-Xylulose 5-phosphate (R01529, EC 5.1.3.1). Catalysed by ribulose-phosphate 3-epimerase: BleG1_2300.
* D-Ribulose <=> D-Ribulose 5-phosphate. ATP + D-Ribulose <=> ADP + D-Ribulose 5-phosphate (R01526, EC 2.7.1.16). Catalysed by L-ribulokinase: BleG1_1668.
* L-Arabinose <=> L-Ribulose (R01761, EC 5.3.1.4). Catalysed by L-arabinose isomerase: BleG1_1669.
* L-Ribulose <=> L-Ribulose 5-phosphate. ATP + L-Ribulose <=> ADP + L-Ribulose 5-phosphate (R02439, EC 2.7.1.16). Catalysed by L-ribulokinase: BleG1_1668.
* L-Ribulose 5-phosphate <=> L-Xylulose 5-phosphate (R03244, EC 5.1.3.22). Catalysed by L-ribulose-5-phosphate 3-epimerase: BleG1_3627.
* L-Ribulose 5-phosphate <=> D-Xylulose 5-phosphate (R05850, EC 5.1.3.4). Catalysed by L-ribulose-5-phosphate 4-epimerase: BleG1_1667.
